GMP biosynthesis in Imtechella halotolerans K1

Class: Purine metabolism. Proteins placed by automatic annotation (unreviewed entries).

Sub-pathway: GMP from XMP (L-Gln route)
Step 1 of 1: GMP synthase (glutamine-hydrolyzing) (EC 6.3.5.2). Genes: guaA (W5A_10210, I0WBB5)
  XMP + L-glutamine + ATP + H2O = GMP + L-glutamate + AMP + diphosphate + 2 H(+) [RHEA:11680]
